Organism: Sphingomonas sanxanigenens DSM 19645 = NX02. Proteins placed by automatic annotation (unreviewed entries).

Sub-pathway: FMN from riboflavin (ATP route)
Step 1 of 1: riboflavin kinase (EC 2.7.1.26); FAD synthase (EC 2.7.7.2). Genes: NX02_26745 (W0AMK0)
  riboflavin + ATP = FMN + ADP + H(+) [RHEA:14357]
  FMN + ATP + H(+) = FAD + diphosphate [RHEA:17237]

Pathway: FMN biosynthesis (cofactor biosynthesis) in Sphingomonas sanxanigenens DSM 19645 = NX02.
